# Lysine biosynthesis - Nocardioidaceae bacterium TYQ2
KEGG pathway nbt00300
Organism: Nocardioidaceae bacterium TYQ2 (Prokaryotes > Bacteria > Actinomycetota > unclassified Nocardioidaceae)
Genes are placed on KEGG's reference pathway by orthology. The organism may not use every step.
Class: Metabolism > Amino acid metabolism

## Lysine biosynthesis, succinyl-DAP pathway, aspartate => lysine (module M00016, complete in this genome)
(1) L-Aspartate => 4-Phospho-L-aspartate. ATP + L-Aspartate <=> ADP + 4-Phospho-L-aspartate (R00480, EC 2.7.2.4). Catalysed by aspartate kinase: KLP28_08370.
(2) 4-Phospho-L-aspartate => L-Aspartate 4-semialdehyde. L-Aspartate 4-semialdehyde + Orthophosphate + NADP+ <=> 4-Phospho-L-aspartate + NADPH + H+ (R02291, EC 1.2.1.11). Catalysed by aspartate-semialdehyde dehydrogenase: KLP28_08375.
(3) L-Aspartate 4-semialdehyde => (2S,4S)-4-Hydroxy-2,3,4,5-tetrahydrodipicolinate. L-Aspartate 4-semialdehyde + Pyruvate <=> (2S,4S)-4-Hydroxy-2,3,4,5-tetrahydrodipicolinate + H2O (R10147, EC 4.3.3.7). Catalysed by 4-hydroxy-tetrahydrodipicolinate synthase: dapA (KLP28_00755).
(4) (2S,4S)-4-Hydroxy-2,3,4,5-tetrahydrodipicolinate => 2,3,4,5-Tetrahydrodipicolinate. 2,3,4,5-Tetrahydrodipicolinate + NAD+ + H2O <=> (2S,4S)-4-Hydroxy-2,3,4,5-tetrahydrodipicolinate + NADH + H+ (R04198, EC 1.17.1.8). Catalysed by 4-hydroxy-tetrahydrodipicolinate reductase: dapB (KLP28_00790). Alternatively: 2,3,4,5-Tetrahydrodipicolinate + NADP+ + H2O <=> (2S,4S)-4-Hydroxy-2,3,4,5-tetrahydrodipicolinate + NADPH + H+ (R04199, EC 1.17.1.8). Catalysed by 4-hydroxy-tetrahydrodipicolinate reductase: dapB.
(5) 2,3,4,5-Tetrahydrodipicolinate => N-Succinyl-2-L-amino-6-oxoheptanedioate. Succinyl-CoA + 2,3,4,5-Tetrahydrodipicolinate + H2O <=> CoA + N-Succinyl-2-L-amino-6-oxoheptanedioate (R04365, EC 2.3.1.117). Catalysed by 2,3,4,5-tetrahydropyridine-2,6-dicarboxylate N-succinyltransferase: dapD (KLP28_12470).
(6) N-Succinyl-2-L-amino-6-oxoheptanedioate <=> N-Succinyl-LL-2,6-diaminoheptanedioate. N-Succinyl-LL-2,6-diaminoheptanedioate + 2-Oxoglutarate <=> N-Succinyl-2-L-amino-6-oxoheptanedioate + L-Glutamate (R04475, EC 2.6.1.17). Catalysed by acetylornithine/N-succinyldiaminopimelate aminotransferase: KLP28_17065; N-succinyldiaminopimelate aminotransferase: KLP28_05550.
(7) N-Succinyl-LL-2,6-diaminoheptanedioate => LL-2,6-Diaminoheptanedioate. N-Succinyl-LL-2,6-diaminoheptanedioate + H2O <=> Succinate + LL-2,6-Diaminoheptanedioate (R02734, EC 3.5.1.18). Catalysed by succinyl-diaminopimelate desuccinylase: dapE (KLP28_12480).
(8) LL-2,6-Diaminoheptanedioate <=> meso-2,6-Diaminoheptanedioate (R02735, EC 5.1.1.7). Catalysed by diaminopimelate epimerase: dapF (KLP28_15330).
(9) meso-2,6-Diaminoheptanedioate => L-Lysine. meso-2,6-Diaminoheptanedioate <=> L-Lysine + CO2 (R00451, EC 4.1.1.20). Catalysed by diaminopimelate decarboxylase: lysA (KLP28_14620).

## Further reactions
2-Oxoadipate <=> L-2-Aminoadipate. L-2-Aminoadipate + 2-Oxoglutarate <=> 2-Oxoadipate + L-Glutamate (R01939, EC 2.6.1.39). Catalysed by 2-aminoadipate transaminase: KLP28_06810.
meso-2,6-Diaminoheptanedioate => UDP-N-acetylmuramoyl-L-alanyl-gamma-D-glutamyl-meso-2,6-diaminopimelate. ATP + UDP-N-acetylmuramoyl-L-alanyl-D-glutamate + meso-2,6-Diaminoheptanedioate <=> ADP + Orthophosphate + UDP-N-acetylmuramoyl-L-alanyl-gamma-D-glutamyl-meso-2,6-diaminopimelate (R02788, EC 6.3.2.13). Catalysed by UDP-N-acetylmuramoyl-L-alanyl-D-glutamate--2,6-diaminopimelate ligase: KLP28_02240.
UDP-N-acetylmuramoyl-L-alanyl-gamma-D-glutamyl-meso-2,6-diaminopimelate => UDP-N-acetylmuramoyl-L-alanyl-D-glutamyl-6-carboxy-L-lysyl-D-alanyl-D-alanine. ATP + UDP-N-acetylmuramoyl-L-alanyl-gamma-D-glutamyl-meso-2,6-diaminopimelate + D-Alanyl-D-alanine <=> ADP + Orthophosphate + UDP-N-acetylmuramoyl-L-alanyl-D-glutamyl-6-carboxy-L-lysyl-D-alanyl-D-alanine (R04617, EC 6.3.2.10). Catalysed by UDP-N-acetylmuramoyl-tripeptide--D-alanyl-D-alanine ligase: KLP28_02235.
L-Homoserine <=> L-Aspartate 4-semialdehyde. L-Homoserine + NAD+ <=> L-Aspartate 4-semialdehyde + NADH + H+ (R01773, EC 1.1.1.3). Catalysed by homoserine dehydrogenase: KLP28_14625.
L-Homoserine <=> L-Aspartate 4-semialdehyde. L-Homoserine + NADP+ <=> L-Aspartate 4-semialdehyde + NADPH + H+ (R01775, EC 1.1.1.3). Catalysed by homoserine dehydrogenase: KLP28_14625.

## Modules complete in this genome
Lysine biosynthesis, succinyl-DAP pathway, aspartate => lysine (M00016)
